A KEGG organism pathway
Organism: Shewanella seohaensis (Prokaryotes > Bacteria > other Gammaproteobacteria > Shewanella)
Genes are placed on KEGG's reference pathway by orthology. The organism may not use every step.

[Reaction sequence 1 (genes listed for only part of it)]
1. D-Glucose 1-phosphate => dTDP-glucose. dTTP + D-Glucose 1-phosphate <=> Diphosphate + dTDP-glucose (R02328, EC 2.7.7.24). Catalysed by glucose-1-phosphate thymidylyltransferase: rfbA (N7V09_16545).
2. dTDP-glucose => dTDP-4-oxo-6-deoxy-D-glucose. dTDP-glucose <=> dTDP-4-oxo-6-deoxy-D-glucose + H2O (R06513, EC 4.2.1.46). Catalysed by dTDP-glucose 4,6-dehydratase: rfbB (N7V09_16550).
3. dTDP-4-oxo-6-deoxy-D-glucose => dTDP-4-dehydro-beta-L-rhamnose. Reaction R06514. No gene is listed for this step.
4. dTDP-4-dehydro-beta-L-rhamnose => dTDP-L-rhamnose. dTDP-L-rhamnose + NADP+ <=> dTDP-4-dehydro-beta-L-rhamnose + NADPH + H+ (R02777, EC 1.1.1.133). Catalysed by dTDP-4-dehydrorhamnose reductase: N7V09_04665, N7V09_09320.

[Further reactions]
* UDP-glucose => UDP-glucuronate. UDP-glucose + H2O + 2 NAD+ <=> UDP-glucuronate + 2 NADH + 2 H+ (R00286, EC 1.1.1.22). Catalysed by UDPglucose 6-dehydrogenase: N7V09_02835.
* D-Glucose 1-phosphate <=> UDP-glucose. UTP + D-Glucose 1-phosphate <=> Diphosphate + UDP-glucose (R00289, EC 2.7.7.9). Catalysed by UTP--glucose-1-phosphate uridylyltransferase: galU (N7V09_09370).

[Other genes on the map]
* galE (N7V09_09365): UDP-glucose 4-epimerase GalE [K01784; EC 5.1.3.2]
* N7V09_02830: NAD-dependent epimerase [K08679; EC 5.1.3.6]
* N7V09_09755: phospho-sugar mutase [K01840; EC 5.4.2.8]

Name of this pathway: O-Antigen nucleotide sugar biosynthesis - Shewanella seohaensis
KEGG pathway sseh00541
Class: Metabolism > Glycan biosynthesis and metabolism

[Modules complete in this genome]
* CMP-KDO biosynthesis, ribulose-5P => CMP-KDO (M00063)
